L-cysteine biosynthesis in Lentibacillus halodurans

Class: Amino-acid biosynthesis. Proteins placed by automatic annotation (unreviewed entries).

Sub-pathway: L-cysteine from L-serine
Step 1 of 2: serine O-acetyltransferase (EC 2.3.1.30). Genes: SAMN04488072_11711 (A0A1I1A8L5)
  L-serine + acetyl-CoA = O-acetyl-L-serine + CoA [RHEA:24560]
Step 2 of 2: cysteine synthase (EC 2.5.1.47). Genes: SAMN04488072_101385 (A0A1I0VFQ4), SAMN04488072_11582 (A0A1I1A1U5)
  O-acetyl-L-serine + hydrogen sulfide = L-cysteine + acetate [RHEA:14829]
